MapMan bin: Enzyme classification > EC_1 oxidoreductases > EC_1.4 oxidoreductase acting on CH-NH2 group of donor
Species: Lolium perenne
Database: MapMan bin assignment (PLAZA 5.0)
Identifier: 50.1.4
Parent bin: Enzyme classification > EC_1 oxidoreductases

Genes assigned to this bin (3):
- V3.Lp_chr6_0G10870
- V3.Lp_chr2_0G15802
- V3.Lp_chr1_0G6836
